MapMan bin: Coenzyme metabolism > NAD/NADP biosynthesis > de-novo pathway > quinolinate phosphoribosyl transferase
Species: Glycine max
Database: MapMan bin assignment (PLAZA 5.0)
Identifier: 7.9.1.3
Parent bin: Coenzyme metabolism > NAD/NADP biosynthesis > de-novo pathway

Genes assigned to this bin (3):
- Glyma.07G165500
- LOC100776131 (probable nicotinate-nucleotide pyrophosphorylase [carboxylating]-like)
- LOC100794013 (nicotinate-nucleotide pyrophosphorylase [carboxylating], chloroplastic)
